CDP-diacylglycerol degradation in Buttiauxella izardii

Class: Phospholipid metabolism. Proteins placed by automatic annotation (unreviewed entries).

Sub-pathway: phosphatidate from CDP-diacylglycerol
Step 1 of 1: CDP-diacylglycerol diphosphatase (EC 3.6.1.26). Genes: cdh (D6029_08745, A0A3A5JZ29)
  a CDP-1,2-diacyl-sn-glycerol + H2O = a 1,2-diacyl-sn-glycero-3-phosphate + CMP + 2 H(+) [RHEA:15221]
